Glucocorticoid biosynthesis in Rattus norvegicus
Subsystem of Rat-GEM, a genome-scale metabolic model of Rattus norvegicus, version 2.1.0. It holds 11 reactions and 8 genes.

1. Pregnenolone:NAD+ 3-oxidoreductase (MAR01979), EC 1.1.1.145
   NAD+ + pregnenolone -> H+ + NADH + pregn-5-ene-3,20-dione  (cytosol)
   Genes: Hsd3b1 or Hsd3b2
   Evidence: PMID 2243100, 2770297, 1944309, 12832414

2. steroid Delta-isomerase (pregn-5-ene-3,20-dione) (MAR01980), EC 5.3.3.1
   pregn-5-ene-3,20-dione -> progesterone  (cytosol)
   Genes: Hsd3b1 or Hsd3b2
   Evidence: PMID 2243100, 2770297, 1944309, 12832414

3. cytochrome P450 (progesterone) (MAR01981), EC 1.14.14.19
   H+ + NADPH + O2 + progesterone -> 17alpha-hydroxyprogesterone + H2O + NADP+  (cytosol)
   Genes: Cyp17a1
   Evidence: PMID 10406467

4. cytochrome P450 (17alpha-hydroxyprogesterone) (MAR01985), EC 1.14.99.-
   17alpha-hydroxyprogesterone + NADPH + O2 -> 4-androstene-3,17-dione + acetate + H2O + NADP+  (cytosol)
   Genes: Cyp17a1
   Evidence: PMID 7578007, 10049998

5. cytochrome P450 (17alpha-hydroxyprogesterone) (MAR01988), EC 1.14.14.16
   17alpha-hydroxyprogesterone + H+ + NADPH + O2 -> 11-deoxycortisol + H2O + NADP+  (cytosol)
   Genes: Cyp21a1
   Evidence: PMID 3487786, 3038528

6. cytochrome P450 (17alpha-hydroxyprogesterone) (MAR01987), EC 1.14.99.-
   17alpha-hydroxyprogesterone + NADPH + O2 <-> 4-androstene-3,17-dione + acetate + H2O + NADP+  (endoplasmic reticulum)
   Genes: Cyp17a1
   Evidence: PMID 7578007, 10049998

7. steroid,reduced ferredoxin:oxygen oxidoreductase (11-hydroxylating) (MAR01995), EC 1.14.15.4
   11-deoxycortisol + H+ + NADPH + O2 -> cortisol + H2O + NADP+  (mitochondria)
   Genes: Cyp11b2 or Cyp11b3
   Evidence: PMID 2592361, 1741400, 9536209

8. steroid 11beta-monooxygenase (cortisol) (MAR02000), EC 1.14.15.4, 1.14.99.-
   cortisol + H+ + 2 NADPH + O2 -> 11beta-hydroxyandrost-4-ene-3,17-dione + acetate + 2 H2O + 2 NADP+  (mitochondria)
   Genes: Cyp17a1 or Cyp11b2 or Cyp11b3
   Evidence: PMID 10049998

9. Cortisol:NADP+ 11-oxidoreductase (MAR01996), EC 1.1.1.146
   cortisol + NADP+ -> cortisone + H+ + NADPH  (cytosol)
   Genes: Hsd11b1
   Evidence: PMID 1885595

10. steroid 11beta-monooxygenase (cortisol) (MAR01999), EC 1.14.15.4, 1.14.14.19
   cortisol + H+ + 2 NADPH + O2 -> 11beta-hydroxyandrost-4-ene-3,17-dione + acetate + 2 H2O + 2 NADP+  (cytosol)
   Genes: Cyp17a1 or Cyp11b2 or Cyp11b3 or Bco2
   Evidence: PMID 10049998

11. steroid 11beta-monooxygenase (cortisol) (MAR02001), EC 1.14.15.4, 1.14.99.-
   cortisol + H+ + 2 NADPH + O2 -> 11beta-hydroxyandrost-4-ene-3,17-dione + acetate + 2 H2O + 2 NADP+  (endoplasmic reticulum)
   Genes: Cyp17a1 or Cyp11b2 or Cyp11b3
   Evidence: PMID 10049998